Organism: Brassica oleracea
Source: MapMan bin assignment (PLAZA 5.0)

Genes assigned to this bin (1):
- BolC4t22374H

MapMan bin: Carbohydrate metabolism > starch metabolism > biosynthesis > ISA1-ISA2 isoamylase-type starch debranching complex > component ISA1
Identifier: 3.2.2.6.1
Parent bin: Carbohydrate metabolism > starch metabolism > biosynthesis > ISA1-ISA2 isoamylase-type starch debranching complex
